Organism: Medicago truncatula
Source: MapMan bin assignment (PLAZA 5.0)

Genes assigned to this bin (2):
- Medtr4g077970
- Medtr5g029680

MapMan bin: External stimuli response > temperature > heat response > transcriptional regulator (HsfA1)
Identifier: 26.4.2.1
Parent bin: External stimuli response > temperature > heat response
